L-lysine degradation XI (mammalian) in Laminaria digitata
Subsystem of phaeogem Laminaria digitata MALE, a genome-scale metabolic model of Laminaria digitata. It holds 4 reactions and 9 genes.

reaction | equation | compartment | EC | gene rule | PMID
N6-(L-1,3-Dicarboxypropyl)-L-lysine:NADP+ oxidoreductase | L-lysine + 2-oxoglutarate + NADPH + H+ → L-saccharopine + H2O + NADP+ | cytosol | - | (L_digitata_M_contig96276_1_1) or (L_digitata_M_contig122887_1_1) | -
N6-(L-1,3-Dicarboxypropyl)-L-lysine:NAD+ oxidoreductase | L-saccharopine + H2O + NAD+ → L-glutamate + NADH + (S)-2-amino-6-oxohexanoate + H+ | cytosol | - | (L_digitata_M_contig96276_1_1) or (L_digitata_M_contig122887_1_1) or (L_digitata_M_contig4879_1_2 and L_digitata_M_contig140461_1_1 and L_digitata_M_contig3721_6_1) or (L_digitata_M_contig9887_2_1 and L_digitata_M_contig9887_1_1) | -
L-2-Aminoadipate-6-semialdehyde:NAD+ 6-oxidoreductase | (S)-2-amino-6-oxohexanoate + NAD(P)+ + H2O → L-2-aminoadipate + NAD(P)H + 2 H+ | cytosol | - | L_digitata_M_contig154616_1_1 | -
L-2-Aminoadipate:2-oxoglutarate aminotransferase | L-2-aminoadipate + 2-oxoglutarate ⇌ L-glutamate + 2-oxoadipate | cytosol | - | L_digitata_M_contig64390_1_1 | -

Genes: L_digitata_M_contig154616_1_1, L_digitata_M_contig96276_1_1, L_digitata_M_contig122887_1_1, L_digitata_M_contig4879_1_2, L_digitata_M_contig140461_1_1, L_digitata_M_contig3721_6_1, L_digitata_M_contig9887_2_1, L_digitata_M_contig9887_1_1, L_digitata_M_contig64390_1_1